Glutathione biosynthesis in Sphingomonas ginsenosidivorax

Class: Sulfur metabolism. Proteins placed by automatic annotation (unreviewed entries).

Sub-pathway: glutathione from L-cysteine and L-glutamate
Step 2 of 2: glutathione synthase (EC 6.3.2.3). Genes: gshB (FSB78_16585, A0A5C6UHW7)
  gamma-L-glutamyl-L-cysteine + glycine + ATP = glutathione + ADP + phosphate + H(+) [RHEA:13557]
